Coenzyme A biosynthesis in Geosporobacter subterraneus DSM 17957

Class: Cofactor biosynthesis. Proteins placed by automatic annotation (unreviewed entries).

Sub-pathway: CoA from (R)-pantothenate
Step 1 of 5: pantothenate kinase (EC 2.7.1.33). Genes: coaX (SAMN02745975_00959, A0A1M6FCV2)
  (R)-pantothenate + ATP = (R)-4'-phosphopantothenate + ADP + H(+) [RHEA:16373]
Step 3 of 5: phosphopantothenoylcysteine decarboxylase (EC 4.1.1.36); phosphopantothenate--cysteine ligase (CTP) (EC 6.3.2.5). Genes: coaBC (SAMN02745975_01328, A0A1M6GS61)
  N-[(R)-4-phosphopantothenoyl]-L-cysteine + H(+) = (R)-4'-phosphopantetheine + CO2 [RHEA:16793]
  (R)-4'-phosphopantothenate + L-cysteine + CTP = N-[(R)-4-phosphopantothenoyl]-L-cysteine + CMP + diphosphate + H(+) [RHEA:19397]
Step 4 of 5: pantetheine-phosphate adenylyltransferase (EC 2.7.7.3). Genes: coaD (SAMN02745975_03461, A0A1M6P1Q9)
  (R)-4'-phosphopantetheine + ATP + H(+) = 3'-dephospho-CoA + diphosphate [RHEA:19801]
Step 5 of 5: dephospho-CoA kinase (EC 2.7.1.24). Genes: coaE (SAMN02745975_01550, A0A1M6HH83)
  3'-dephospho-CoA + ATP = ADP + CoA + H(+) [RHEA:18245]
